Organism: Botrytis porri. Proteins placed by automatic annotation (unreviewed entries).

Sub-pathway: D-glucuronate from myo-inositol
Step 1 of 1: inositol oxygenase (EC 1.13.99.1). Genes: BPOR_1175g00040 (A0A4Z1K7E3)
  myo-inositol + O2 = D-glucuronate + H2O + H(+) [RHEA:23696]

Pathway: myo-inositol degradation into D-glucuronate (polyol metabolism) in Botrytis porri.
